One subsystem of AGORA2 Acinetobacter baumannii LAC 4, a genome-scale metabolic model of Acinetobacter baumannii LAC 4, version 2.01: 3 reactions and 2 genes.

1. Guanine Phosphoribosyltransferase, EC 2.4.2.22, 2.4.2.7, 2.4.2.8
   Guanine + 5-Phospho-alpha-D-ribose 1-diphosphate → GMP + Diphosphate  (cytosol)
   Genes: RR41_RS18985

2. Hypoxanthine Phosphoribosyltransferase (Hypoxanthine), EC 2.4.2.8
   Hypoxanthine + 5-Phospho-alpha-D-ribose 1-diphosphate → IMP + Diphosphate  (cytosol)
   Genes: RR41_RS18985

3. uracil phosphoribosyltransferase, EC 2.4.2.9
   5-Phospho-alpha-D-ribose 1-diphosphate + uracil → Diphosphate + UMP  (cytosol)
   Genes: RR41_RS15445 and unknown gene

Genes: RR41_RS18985, RR41_RS15445

Subsystem: Nucleotide salvage pathway